Eremothecium_sinecaudum (Yeast-Species-GEMs, models): Synthesis and degradation of ketone bodies
Organism: Eremothecium sinecaudum
4 reactions and 2 genes.

1. acetyl-CoA C-acetyltransferase, EC 2.3.1.9
   2 acetyl-CoA ⇌ acetoacetyl-CoA + CoA  (cytoplasm)
   Genes: A0A0X8HRE7_9SACH

2. hydroxymethylglutaryl CoA synthase, EC 2.3.3.10
   acetoacetyl-CoA + acetyl-CoA + H2O → 3-hydroxy-3-methylglutaryl-CoA + CoA + H+  (cytoplasm)
   Genes: A0A0X8HU50_9SACH

3. acetyl-CoA C-acetyltransferase, EC 2.3.1.9
   2 acetyl-CoA ⇌ acetoacetyl-CoA + CoA  (mitochondrion)
   Genes: A0A0X8HRE7_9SACH

4. hydroxymethylglutaryl CoA synthase, EC 2.3.3.10
   acetoacetyl-CoA + acetyl-CoA + H2O → 3-hydroxy-3-methylglutaryl-CoA + CoA + H+  (mitochondrion)
   Genes: A0A0X8HU50_9SACH